Protein biosynthesis > aminoacyl-tRNA synthetase activities > lysine-tRNA ligase
Zostera marina, MapMan bin assignment (PLAZA 5.0)

Identifier: 17.2.13
Parent bin: Protein biosynthesis > aminoacyl-tRNA synthetase activities

Genes assigned to this bin (3):
- Zosma03g05470
- Zosma04g21510
- Zosma06g22680
